Tricarboxylic acid cycle in Tepidanaerobacter syntrophicus

Class: Carbohydrate metabolism. Proteins placed by automatic annotation (unreviewed entries).

Other members. Genes: TSYNT_6113 (A0A0U9HDC0)
